Acetyl-CoA biosynthesis in Ramlibacter pinisoli

Class: Metabolic intermediate biosynthesis. Proteins placed by automatic annotation (unreviewed entries).

Sub-pathway: acetyl-CoA from acetate
Step 1 of 2: acetate kinase (EC 2.7.2.1). Genes: ackA (GON04_05690, A0A6N8IQV8)
  acetate + ATP = acetyl phosphate + ADP [RHEA:11352]
